Pathway: Biotin metabolism - Spermophilus citellus (European ground squirrel)
KEGG pathway scil00780
Organism: Spermophilus citellus (European ground squirrel)
Projected from a reference pathway through KEGG orthologs, so not all of it need apply to this organism.
Only part of this genome's gene assignments is listed here.
Class: Metabolism > Metabolism of cofactors and vitamins

[Reactions]
- Malonyl-[acp] methyl ester => 3-Ketoglutaryl-[acp] methyl ester. Malonyl-[acp] methyl ester + Malonyl-[acyl-carrier protein] <=> 3-Ketoglutaryl-[acp] methyl ester + CO2 + Acyl-carrier protein (R10115, EC 2.3.1.179). Catalysed by 3-oxoacyl-[acyl-carrier-protein] synthase II: OXSM (308645161).
- Glutaryl-[acp] methyl ester => 3-Ketopimeloyl-[acp] methyl ester. Glutaryl-[acp] methyl ester + Malonyl-[acyl-carrier protein] <=> 3-Ketopimeloyl-[acp] methyl ester + CO2 + Acyl-carrier protein (R10119, EC 2.3.1.179). Catalysed by 3-oxoacyl-[acyl-carrier-protein] synthase II: OXSM.
- Biotin => Biotinyl-5'-AMP. ATP + Biotin <=> Diphosphate + Biotinyl-5'-AMP (R01074, EC 6.3.4.10, 6.3.4.11, 6.3.4.15, 6.3.4.9). Catalysed by biotin---protein ligase: HLCS (308652651).
- Biotinyl-5'-AMP => Holo-[carboxylase]. Biotinyl-5'-AMP + Apo-[carboxylase] <=> AMP + Holo-[carboxylase] (R05145, EC 6.3.4.10, 6.3.4.11, 6.3.4.15, 6.3.4.9). Catalysed by biotin---protein ligase: HLCS.
- Biocytin => L-Lysine + Biotin. Biocytin + H2O <=> Biotin + L-Lysine (R01077, EC 3.5.1.12). Catalysed by biotinidase: BTD (308644722).
